5,6,7,8-tetrahydromethanopterin biosynthesis in Halorubrum trapanicum

Class: Cofactor biosynthesis. Proteins placed by automatic annotation (unreviewed entries).

Member: GTP cyclohydrolase IV (EC 3.5.4.39). Genes: mptA (J2744_002249, A0A8J7RVV3)
  GTP + H2O = 7,8-dihydroneopterin 2',3'-cyclic phosphate + formate + diphosphate + H(+) [RHEA:25860]
